Clusters of the STRING functional association network
Organism: Lysobacter enzymogenes
Each line gives the genes, then the name.

GLE_0643, GLE_0644, GLE_0645, GLE_0646, GLE_0647, GLE_1539, GLE_1540, GLE_3080, GLE_3081, algR, fimS -> LytTr DNA-binding domain, and Histidine kinase
GLE_1539, GLE_1540, GLE_3080, GLE_3081, algR, fimS -> Transcriptional regulatory protein LytR-like, and Histidine kinase
GLE_0643, GLE_0644, GLE_0645, GLE_0646, GLE_0647 -> Mixed, incl. Peptidase S12, Pab87-related, C-terminal, and Histidine kinase
GLE_0267, rbn, GLE_0308, GLE_0388, GLE_0389, GLE_1452, GLE_1453, GLE_1454, tcmP-2, GLE_1770, GLE_1771, GLE_2113, pbpC, GLE_2115, GLE_2116, GLE_2117, GLE_2118, GLE_2119, GLE_2400, GLE_2401, GLE_2402, GLE_2404, GLE_2405, GLE_2406, GLE_2408, GLE_5539 -> Mostly uncharacterized, incl. RepB plasmid partition, and Nitrogen utilization
GLE_0267, rbn, GLE_0308, GLE_0388, GLE_0389, GLE_1770, GLE_1771, GLE_2119, GLE_2400, GLE_2401, GLE_2402, GLE_2404, GLE_2405, GLE_2406, GLE_2408 -> Mixed, incl. Nitrogen utilization, and Virulence factor BrkB
GLE_2400, GLE_2401, GLE_2402, GLE_2404, GLE_2405 -> Mixed, incl. Intrinsic component of cell outer membrane, and Methylglyoxal catabolic process
GLE_0267, GLE_0388, GLE_0389, GLE_1770, GLE_1771, GLE_2119, GLE_2408 -> Mixed, incl. Nitrogen utilization, and Luciferase-like domain
GLE_1452, GLE_1453, GLE_1454, tcmP-2, GLE_2113, pbpC, GLE_2115, GLE_2116, GLE_2117, GLE_2118, GLE_5539 -> Mixed, incl. RepB plasmid partition, and Macroglobulin domain
GLE_2113, pbpC, GLE_2115, GLE_2116, GLE_2117, GLE_2118 -> Mixed, incl. Macroglobulin domain, and Penicillin-binding protein 1C
GLE_1452, GLE_1453, GLE_1454, tcmP-2, GLE_5539 -> RepB plasmid partition, and Three-Cys-motif partner protein
GLE_0868, GLE_0869, GLE_0871, GLE_0969, GLE_0970, GLE_0972, GLE_0974, GLE_1449, GLE_1450, GLE_1451, GLE_1777, GLE_1778, GLE_2267, GLE_2268, GLE_2479, GLE_2480, GLE_2481, GLE_2482, GLE_2483 -> Mixed, incl. Cytosolic acyl coenzyme A thioester hydrolase, and FAD-linked oxidase-like, C-terminal
GLE_0868, GLE_0869, GLE_0871, GLE_1777, GLE_1778, GLE_2267, GLE_2268, GLE_2479, GLE_2480, GLE_2481, GLE_2482, GLE_2483 -> Mixed, incl. FAD-linked oxidase-like, C-terminal, and Methyltransferase Ppm1/Ppm2/Tcmp
GLE_2479, GLE_2480, GLE_2481, GLE_2482, GLE_2483 -> Mixed, incl. Methyltransferase Ppm1/Ppm2/Tcmp, and FAD-linked oxidase-like, C-terminal
GLE_0969, GLE_0970, GLE_0972, GLE_0974, GLE_1449, GLE_1450, GLE_1451 -> Mixed, incl. Cytosolic acyl coenzyme A thioester hydrolase, and Protein homotetramerization
GLE_0498, GLE_0499, GLE_0697, GLE_0698, GLE_0699, GLE_0701, GLE_0807, GLE_0990, GLE_0992, GLE_2109, mdtC, GLE_2566, GLE_2567, GLE_2568, GLE_2569, GLE_2570, GLE_2597, GLE_2598, GLE_2599, GLE_2936, GLE_2937, GLE_2938, GLE_3236, GLE_3237, GLE_3931, GLE_3932, GLE_3933, GLE_4205, algB, GLE_4207, GLE_4208, GLE_4209, GLE_4210, GLE_4462, GLE_4463, GLE_4464, GLE_4465, GLE_4557, GLE_4558, GLE_4559, czcA, GLE_4561, GLE_4687, GLE_4688, GLE_4689, GLE_4690, GLE_4837, GLE_4838, GLE_4839, GLE_5214, GLE_5215, GLE_5216, GLE_5217, GLE_5218, GLE_5219, GLE_5221, GLE_5224, GLE_5225, GLE_5226, GLE_5414 -> Mixed, incl. RND efflux pump, membrane fusion protein, and Acriflavin resistance protein
GLE_0498, GLE_0499, GLE_0807, GLE_0990, GLE_0992, GLE_2109, mdtC, GLE_2566, GLE_2567, GLE_2568, GLE_2569, GLE_2570, GLE_2597, GLE_2598, GLE_2599, GLE_2936, GLE_2937, GLE_2938, GLE_3236, GLE_3237, GLE_4557, GLE_4558, GLE_4559, czcA, GLE_4561, GLE_4687, GLE_4688, GLE_4689, GLE_4690, GLE_4837, GLE_4838, GLE_4839, GLE_5224, GLE_5225, GLE_5226, GLE_5414 -> Acriflavin resistance protein, and RND efflux pump, membrane fusion protein
GLE_0498, GLE_0499, GLE_0807, GLE_0990, GLE_0992, GLE_2109, mdtC, GLE_2566, GLE_2567, GLE_2568, GLE_2569, GLE_2570, GLE_2597, GLE_2598, GLE_2599, GLE_2936, GLE_2937, GLE_2938, GLE_3236, GLE_3237, GLE_4687, GLE_4688, GLE_4689, GLE_4690, GLE_4837, GLE_4838, GLE_4839, GLE_5224, GLE_5225, GLE_5226, GLE_5414 -> Acriflavin resistance protein, and RND efflux pump, membrane fusion protein
GLE_0498, GLE_0499, GLE_0807, GLE_0990, GLE_0992, GLE_2109, mdtC, GLE_2597, GLE_2598, GLE_2599, GLE_2936, GLE_2937, GLE_2938, GLE_3236, GLE_3237, GLE_4687, GLE_4688, GLE_4689, GLE_4690, GLE_5224, GLE_5225, GLE_5226, GLE_5414 -> Acriflavin resistance protein, and RND efflux pump, membrane fusion protein
GLE_0498, GLE_0499, GLE_0807, GLE_0990, GLE_0992, GLE_4687, GLE_4688, GLE_4689, GLE_4690, GLE_5224, GLE_5225, GLE_5226, GLE_5414 -> Efflux transmembrane transporter activity, and RND efflux pump, membrane fusion protein
GLE_0498, GLE_0499, GLE_0807, GLE_0990, GLE_0992, GLE_5414 -> Efflux transmembrane transporter activity, and Macrolide export protein MacA, alpha-hairpin domain superfamily
GLE_2109, mdtC, GLE_2936, GLE_2937, GLE_2938 -> MMPL family, and Biotin-lipoyl like
GLE_2566, GLE_2567, GLE_2568, GLE_2569, GLE_2570 -> Mixed, incl. Hly-III, and Protein of unknown function DUF3011
GLE_4557, GLE_4558, GLE_4559, czcA, GLE_4561 -> Mixed, incl. Cation efflux family, and AcrB/AcrD/AcrF family
GLE_0697, GLE_0698, GLE_0699, GLE_0701, GLE_3931, GLE_3932, GLE_3933, GLE_4205, algB, GLE_4207, GLE_4208, GLE_4209, GLE_4210, GLE_4462, GLE_4463, GLE_4464, GLE_4465, GLE_5214, GLE_5215, GLE_5216, GLE_5217, GLE_5218, GLE_5219, GLE_5221 -> Mixed, incl. MacB-like periplasmic core domain, and MacB, ATP-binding domain
GLE_0697, GLE_0698, GLE_0699, GLE_0701, GLE_3931, GLE_3932, GLE_3933, GLE_4462, GLE_4463, GLE_4464, GLE_4465, GLE_5214, GLE_5215, GLE_5216, GLE_5217, GLE_5218, GLE_5219, GLE_5221 -> Mixed, incl. MacB-like periplasmic core domain, and MacB, ATP-binding domain
GLE_0697, GLE_0698, GLE_0699, GLE_0701, GLE_4462, GLE_4463, GLE_4464, GLE_4465 -> MacB-like periplasmic core domain, and MacB, ATP-binding domain
GLE_5215, GLE_5216, GLE_5217, GLE_5218, GLE_5219 -> HlyD family secretion protein, and MacB, ATP-binding domain
algB, GLE_4207, GLE_4208, GLE_4209, GLE_4210 -> Mixed, incl. PAS fold-4, and Sigma-54 interaction domain, conserved site
GLE_0804, GLE_0805, GLE_0806, GLE_0808, GLE_0809, GLE_0810, GLE_0811 -> Mixed, incl. Ribosomal RNA adenine dimethylase, and AefR-like transcriptional repressor, C-terminal domain
GLE_1548, GLE_1549, GLE_1550, GLE_2076, GLE_3221, GLE_3261, GLE_3262, GLE_3263, GLE_3264, GLE_3265, GLE_3266, GLE_5318, GLE_5408, GLE_5409, GLE_5410, GLE_5411, GLE_5412, GLE_5413 -> Mixed, incl. Major facilitator superfamily domain, and Protein of unknown function DUF2569
GLE_1548, GLE_1549, GLE_1550, GLE_2076, GLE_3221, GLE_3261, GLE_3262, GLE_3263, GLE_3264, GLE_3265, GLE_3266, GLE_5318 -> Mixed, incl. Major facilitator superfamily domain, and Cation efflux system protein CusB, domain 1
GLE_3262, GLE_3263, GLE_3264, GLE_3265, GLE_3266 -> Mixed, incl. Cation efflux system protein CusB, domain 1, and Transcription regulators MarR/SlyA-like
GLE_5408, GLE_5409, GLE_5410, GLE_5411, GLE_5412, GLE_5413 -> Mixed, incl. Protein of unknown function DUF2569, and Xenobiotic transmembrane transporter activity
GLE_0145, GLE_0146, GLE_0148, GLE_0149, GLE_2025, GLE_2026, GLE_2100, GLE_2102, GLE_2105, GLE_2106, ectB, GLE_2108, GLE_2707, GLE_2708, GLE_2709, GLE_2710, GLE_2711, GLE_2712, GLE_3608, GLE_3609, GLE_3610, GLE_3611, GLE_4444, GLE_4445, GLE_4446, GLE_4722, GLE_4723, GLE_5017, GLE_5018, GLE_5019, GLE_5020, GLE_5021, GLE_5022, GLE_5023, GLE_5024, GLE_5025, GLE_5026, GLE_5027, GLE_5028, GLE_5351, GLE_5352, natA, GLE_5355, GLE_5356, GLE_5357, GLE_5358 -> Mixed, incl. ATP-binding cassette (ABC) transporter complex, and Protein of unknown function DUF3526
GLE_0145, GLE_0146, GLE_0148, GLE_0149, GLE_2025, GLE_2026, GLE_2100, GLE_2102, GLE_2105, GLE_2106, ectB, GLE_2108, GLE_3608, GLE_3609, GLE_3610, GLE_3611, GLE_4444, GLE_4445, GLE_4446, GLE_4722, GLE_4723, GLE_5017, GLE_5018, GLE_5019, GLE_5020, GLE_5021, GLE_5022, GLE_5023, GLE_5024, GLE_5025, GLE_5026, GLE_5027, GLE_5028, GLE_5351, GLE_5352, natA, GLE_5355, GLE_5356, GLE_5357, GLE_5358 -> Mixed, incl. ATP-binding cassette (ABC) transporter complex, and Protein of unknown function DUF3526
GLE_2100, GLE_2102, GLE_2105, GLE_2106, ectB, GLE_2108, GLE_3608, GLE_3609, GLE_3610, GLE_3611, GLE_4444, GLE_4445, GLE_4446, GLE_4722, GLE_4723, GLE_5351, GLE_5352, natA, GLE_5355, GLE_5356, GLE_5357, GLE_5358 -> Mixed, incl. ATP-binding cassette (ABC) transporter complex, and Nucleotidyltransferase superfamily
GLE_4444, GLE_4445, GLE_4446, GLE_4722, GLE_4723, GLE_5351, GLE_5352, natA, GLE_5355, GLE_5356, GLE_5357, GLE_5358 -> Mixed, incl. ABC-2 type transporter, and Nucleotidyltransferase superfamily
GLE_4444, GLE_4445, GLE_4446, GLE_4722, GLE_4723, GLE_5357, GLE_5358 -> Mixed, incl. ABC-2 type transporter, and GrpB protein
GLE_5351, GLE_5352, natA, GLE_5355, GLE_5356 -> Mixed, incl. Peptidase S33 tripeptidyl aminopeptidase-like, C-terminal, and ABC-2 family transporter protein
GLE_2100, GLE_2102, GLE_2105, GLE_2106, ectB, GLE_2108 -> Mixed, incl. Cupin-like domain 8, and adenosylmethionine-8-amino-7-oxononanoate transaminase activity
